A KEGG organism pathway
Organism: Balearica regulorum gibbericeps (East African grey crowned-crane) (Eukaryotes > Animals > Birds > other Neoaves)
Derived from the reference map by orthology, which does not show that the pathway is active here.
Only part of this genome's gene assignments is listed here.

## Reaction sequence 1 (genes listed for only part of it)
Step 1: 1-Phosphatidyl-D-myo-inositol => (GlcNAc)1 (Ino-P)1. UDP-N-acetyl-D-glucosamine + 1-Phosphatidyl-D-myo-inositol <=> UDP + G00143 (R05916, EC 2.4.1.198). Catalysed by phosphatidylinositol N-acetylglucosaminyltransferase subunit A: PIGA (104640777); phosphatidylinositol N-acetylglucosaminyltransferase subunit H: PIGH (104632699); phosphatidylinositol N-acetylglucosaminyltransferase subunit Q: PIGQ (104643289); phosphatidylinositol N-acetylglucosaminyltransferase subunit P: PIGP (104638448); dolichol phosphate-mannose biosynthesis regulatory protein: DPM2 (104631149); phosphatidylinositol N-acetylglucosaminyltransferase subunit Y: PIGY (104637960).
Step 2: (GlcNAc)1 (Ino-P)1 => (GlcN)1 (Ino-P)1. G00143 + H2O <=> G00144 + Acetate (R05917, EC 3.5.1.89). Catalysed by N-acetylglucosaminylphosphatidylinositol deacetylase: PIGL (104643293).
Step 3: (GlcN)1 (Ino-P)1 => (GlcN)1 (Ino(acyl)-P)1. Reaction R05918.
Step 4: (GlcN)1 (Ino(acyl)-P)1 => (GlcN)1 (Ino(acyl)-P)1 (Man)1. Dolichyl phosphate D-mannose + G00145 <=> Dolichyl phosphate + G00146 (R05919, EC 2.4.1.-). Catalysed by GPI mannosyltransferase 1 subunit X: PIGX (104630635).
Step 5: (GlcN)1 (Ino(acyl)-P)1 (Man)1 <=> (GlcN)1 (Ino(acyl)-P)1 (Man)2. G00146 + Dolichyl phosphate D-mannose <=> G13128 + Dolichyl phosphate (R12350, EC 2.4.1.-). Catalysed by GPI mannosyltransferase 2: PIGV (104637425).
Step 6: (GlcN)1 (Ino(acyl)-P)1 (Man)2 <=> (GlcN)1 (Ino(acyl)-P)1 (Man)2 (EtN)1 (P)1. Reaction R12351.
Step 7: (GlcN)1 (Ino(acyl)-P)1 (Man)2 (EtN)1 (P)1 => (GlcN)1 (Ino(acyl)-P)1 (Man)3 (EtN)1 (P)1. Dolichyl phosphate D-mannose + G00148 <=> Dolichyl phosphate + G00149 (R05922, EC 2.4.1.-). Catalysed by GPI mannosyltransferase 3: PIGB (104638048).
Step 8: (GlcN)1 (Ino(acyl)-P)1 (Man)3 (EtN)1 (P)1 => (GlcN)1 (Ino(acyl)-P)1 (Man)3 (EtN)2 (P)2. Phosphatidylethanolamine + G00149 <=> 1,2-Diacyl-sn-glycerol + G13044 (R08107, EC 2.7.-.-). Catalysed by GPI ethanolamine phosphate transferase 2/3 subunit F: PIGF (104634259); GPI ethanolamine phosphate transferase 3 subunit O: PIGO (104632185).
Step 9: (GlcN)1 (Ino(acyl)-P)1 (Man)3 (EtN)2 (P)2 => (GlcN)1 (Ino(acyl)-P)1 (Man)3 (EtN)3 (P)3. Phosphatidylethanolamine + G13044 <=> 1,2-Diacyl-sn-glycerol + G13152 (R12702, EC 2.7.-.-). Catalysed by GPI ethanolamine phosphate transferase 2/3 subunit F: PIGF; ethanolamine phosphate transferase 2 subunit G: PIGG (104642468).

## Reaction sequence 2 (genes listed for only part of it)
Step 1: C22970 => C22971. C22970 + H2O <=> C22971 + Hexadecanoic acid (R13398, EC 3.-.-.-). Catalysed by GPI inositol-deacylase: PGAP1 (104635596).
Step 2: C22971 => C22963. C22971 + H2O <=> C22963 + Ethanolamine phosphate (R13399, EC 3.1.-.-). Catalysed by ethanolamine phosphate phosphodiesterase: MPPE1 (104640702).
Step 3: C22963 => C22964. Reaction R13394.
Step 4: C22964 => C22965. C22964 + Stearoyl-CoA <=> C22965 + CoA (R13396, EC 2.3.1.-). Catalysed by post-GPI attachment to proteins factor 2: PGAP2 (104640818).

## Further reactions
- (GlcN)1 (Ino-P)1 => 6-(alpha-D-glucosaminyl)-1D-myo-inositol. G00144 + H2O <=> 6-(alpha-D-glucosaminyl)-1D-myo-inositol + Phosphatidate (R06623, EC 3.1.4.50). Catalysed by glycosylphosphatidylinositol phospholipase D: GPLD1 (104642207).
- Dolichyl phosphate D-mannose + (GlcN)1 (Ino(acyl)-P)1 (Man)3 (EtN)1 (P)1 => (GlcN)1 (Ino(acyl)-P)1 (Man)4 (EtN)1 (P)1. Dolichyl phosphate D-mannose + G00149 <=> Dolichyl phosphate + G00140 (R07129, EC 2.4.1.-). Catalysed by GPI mannosyltransferase 4: PIGZ (104629881).
- (GlcN)1 (Ino(acyl)-P)1 (Man)4 (EtN)1 (P)1 + Phosphatidylethanolamine => (GlcN)1 (Ino(acyl)-P)1 (Man)4 (EtN)2 (P)2. Phosphatidylethanolamine + G00140 <=> 1,2-Diacyl-sn-glycerol + G00141 (R05923, EC 2.7.-.-). Catalysed by GPI ethanolamine phosphate transferase 2/3 subunit F: PIGF; GPI ethanolamine phosphate transferase 3 subunit O: PIGO.
- (GlcN)1 (Ino(acyl)-P)1 (Man)4 (EtN)2 (P)2 + Phosphatidylethanolamine => (GlcN)1 (Ino(acyl)-P)1 (Man)4 (EtN)3 (P)3. Phosphatidylethanolamine + G00141 <=> 1,2-Diacyl-sn-glycerol + G00151 (R05924, EC 2.7.-.-). Catalysed by GPI ethanolamine phosphate transferase 2/3 subunit F: PIGF; ethanolamine phosphate transferase 2 subunit G: PIGG.
- C22972 => Hexadecanoic acid + C22966. C22972 + H2O <=> C22966 + Hexadecanoic acid (R12687, EC 3.-.-.-). Catalysed by GPI inositol-deacylase: PGAP1.
- (GlcN)1 (Man)3 (EtN)2 (P)2 (protein)1 (Ino-P)1 => (GalNAc)1 (GlcN)1 (Man)3 (EtN)2 (P)2 (protein)1 (Ino-P)1. UDP-N-acetyl-D-galactosamine + G13046 <=> UDP + G13350 (R13390). Catalysed by post-GPI attachment to proteins factor 4: PGAP4 (104634013).

## Other genes on the map
- PIGK (104639843): GPI-anchor transamidase subunit K [K05290]
- PIGS (104642919): GPI-anchor transamidase subunit S [K05291]
- PIGT (104638029): GPI-anchor transamidase subunit T [K05292]
- PIGU (104634681): GPI-anchor transamidase subunit U [K05293]

Name of this pathway: Glycosylphosphatidylinositol (GPI)-anchor biosynthesis - Balearica regulorum gibbericeps (East African grey crowned-crane)
KEGG pathway breg00563
Class: Metabolism > Glycan biosynthesis and metabolism

Cell surface proteins can be attached to the cell membrane via the glycolipid structure called glycosylphosphatidylinositol (GPI) anchor. Hundreds of GPI-anchored proteins have been identified in many eukaryotes ranging from protozoa and fungi to mammals. All protein-linked GPI anchors share a common core structure, characterized by the substructure Man (a1-4) GlcN (a1-6) myo-inositol-1P-lipid. Biosynthesis of GPI anchors proceeds in three stages: (i) preassembly of a GPI precursor in the ER membrane, (ii) attachment of the GPI to the C-terminus of a newly synthesized protein in the lumen of the ER, and (iii) lipid remodeling and/or carbohydrate side-chain modifications in the ER and the Golgi. Defects of GPI anchor biosynthesis gene result in a genetic disorder, paroxysmal nocturnal hemoglobinuria.
